# Cell wall organisation > cutin and suberin > cuticular lipid formation > alkane-forming pathway > CER1-CER3 alkane-forming complex > electron supply module > NADH:cytochrome-b5 reductase (CBR)

Organism: Avicennia marina
Source: MapMan bin assignment (PLAZA 5.0)

Genes assigned to this bin (4):
MSTRG.19731, MSTRG.26206, MSTRG.10752, MSTRG.6252

Identifier: 21.9.1.7.1.3.1
Parent bin: Cell wall organisation > cutin and suberin > cuticular lipid formation > alkane-forming pathway > CER1-CER3 alkane-forming complex > electron supply module
